A KEGG organism pathway
Organism: Fusobacterium periodonticum (Prokaryotes > Bacteria > Fusobacteriota > Fusobacterium)
Projected from a reference pathway through KEGG orthologs, so not all of it need apply to this organism.

Interactions and regulation (reference wiring, genes placed by orthology):
* C4N17_06460 [lpxA] activates KDO2-lipid A.

Genes:
* C4N17_04800: N-acetylmuramoyl-L-alanine amidase [K01448; EC 3.5.1.28]
* C4N17_08265: N-acetylmuramoyl-L-alanine amidase [K01448; EC 3.5.1.28]
* C4N17_06460: acyl-ACP--UDP-N-acetylglucosamine O-acyltransferase [K00677; EC 2.3.1.129]

This pathway is Cationic antimicrobial peptide (CAMP) resistance - Fusobacterium periodonticum.
KEGG pathway fpei01503
Class: Human Diseases > Drug resistance: antimicrobial

Cationic antimicrobial peptides (CAMPs) play an important role in host defense against microbial infection and are key components of the innate immune response. These are found among all classes of life ranging from prokaryotes to humans. In addition to the natural peptides, thousands of synthetic variants have been produced. CAMPs weaken the integrity of the bacterial inner and outer membranes and subsequently kill bacterial cells. On the other hand, bacteria have developed a number of mechanisms against CAMPs. These resistance mechanisms include decreased affinity to CAMPs by substitution of anionic cell surface constituents with cationic molecules; biosynthesis and crosslinking of cell envelope components; external trapping mechanisms that bind or neutralize the CAMPs by direct secretion of proteins, or the release of CAMPs binding molecules from the host cell surface; membrane efflux pumps; and production of peptidases.
